# Benzoate degradation - Agrobacterium rubi
KEGG pathway arui00362
Organism: Agrobacterium rubi (Prokaryotes > Bacteria > Alphaproteobacteria > Agrobacterium)
Genes are placed on KEGG's reference pathway by orthology. The organism may not use every step.
Class: Metabolism > Xenobiotics biodegradation and metabolism

Catechol ortho-cleavage, catechol => 3-oxoadipate (module M00568, partly present):
Step 1: Catechol => cis,cis-Muconate. Reaction R00817. No gene is listed for this step.
Step 2: cis,cis-Muconate <=> (S)-5-Oxo-2,5-dihydrofuran-2-acetate (R06989, EC 5.5.1.1). Catalysed by muconate cycloisomerase: G6M88_17135.
Step 3: (S)-5-Oxo-2,5-dihydrofuran-2-acetate <=> 2-Oxo-2,3-dihydrofuran-5-acetate. Reaction R06990. No gene is listed for this step.
Step 4: 2-Oxo-2,3-dihydrofuran-5-acetate => 3-Oxoadipate. 2-Oxo-2,3-dihydrofuran-5-acetate + H2O <=> 3-Oxoadipate (R02991, EC 3.1.1.24). Catalysed by 3-oxoadipate enol-lactonase: pcaD (G6M88_20270).

Further reactions:
- Cyclohexane-1-carboxylate => trans-4-Hydroxycyclohexanecarboxylate. Cyclohexane-1-carboxylate + 2 Reduced ferredoxin + Oxygen + 2 H+ <=> trans-4-Hydroxycyclohexanecarboxylate + 2 Oxidized ferredoxin + H2O (R13327, EC 1.14.15.40). Catalysed by 3-phenylpropionate/trans-cinnamate dioxygenase ferredoxin reductase component: G6M88_12425; ferredoxin, 2Fe-2S: G6M88_01155.
- Catechol => 2-Hydroxymuconate semialdehyde. Catechol + Oxygen <=> 2-Hydroxymuconate semialdehyde (R00816, EC 1.13.11.2). Catalysed by catechol 2,3-dioxygenase: G6M88_11655.
- 2-Hydroxymuconate <=> gamma-Oxalocrotonate (R03966, EC 5.3.2.6). Catalysed by 4-oxalocrotonate tautomerase: G6M88_08970.
- 3-Oxoadipate => 3-Oxoadipyl-CoA. Succinyl-CoA + 3-Oxoadipate <=> Succinate + 3-Oxoadipyl-CoA (R02990, EC 2.8.3.6). Catalysed by 3-oxoadipate CoA-transferase, alpha subunit: G6M88_20245; 3-oxoadipate CoA-transferase, beta subunit: G6M88_20240.
- 3-Oxoadipyl-CoA => Succinyl-CoA + Acetyl-CoA. Succinyl-CoA + Acetyl-CoA <=> CoA + 3-Oxoadipyl-CoA (R00829, EC 2.3.1.174). Catalysed by 3-oxoadipyl-CoA thiolase: pcaF (G6M88_20235).
- 3,4-Dihydroxybenzoate => 3-Carboxy-cis,cis-muconate. 3,4-Dihydroxybenzoate + Oxygen <=> 3-Carboxy-cis,cis-muconate (R01631, EC 1.13.11.3). Catalysed by protocatechuate 3,4-dioxygenase, alpha subunit: pcaG (G6M88_20285); protocatechuate 3,4-dioxygenase, beta subunit: pcaH (G6M88_20280).
- 3-Carboxy-cis,cis-muconate => 2-Carboxy-2,5-dihydro-5-oxofuran-2-acetate. 2-Carboxy-2,5-dihydro-5-oxofuran-2-acetate <=> 3-Carboxy-cis,cis-muconate (R03307, EC 5.5.1.2). Catalysed by 3-carboxy-cis,cis-muconate cycloisomerase: G6M88_20290.
- 2-Carboxy-2,5-dihydro-5-oxofuran-2-acetate <=> 2-Oxo-2,3-dihydrofuran-5-acetate. 2-Carboxy-2,5-dihydro-5-oxofuran-2-acetate <=> 2-Oxo-2,3-dihydrofuran-5-acetate + CO2 (R03470, EC 4.1.1.44). Catalysed by 4-carboxymuconolactone decarboxylase: G6M88_01895, pcaC (G6M88_20275), G6M88_22930, G6M88_23290, G6M88_23385, G6M88_23485.
- 4-Hydroxybenzoate <=> 3,4-Dihydroxybenzoate. 4-Hydroxybenzoate + Oxygen + NADPH + H+ <=> 3,4-Dihydroxybenzoate + NADP+ + H2O (R01298, EC 1.14.13.2). Catalysed by p-hydroxybenzoate 3-monooxygenase: pobA (G6M88_20260).
- 4-Hydroxybenzoyl-CoA => 4-Hydroxybenzoate. 4-Hydroxybenzoyl-CoA + H2O <=> 4-Hydroxybenzoate + CoA (R01301, EC 3.1.2.23). Catalysed by 4-hydroxybenzoyl-CoA thioesterase: G6M88_19290.
- 3-Hydroxypimeloyl-CoA => 3-Oxopimeloyl-CoA. 3-Hydroxypimeloyl-CoA + NAD+ <=> 3-Oxopimeloyl-CoA + NADH + H+ (R05305, EC 1.1.1.35). Catalysed by 3-hydroxyacyl-CoA dehydrogenase / enoyl-CoA hydratase / 3-hydroxybutyryl-CoA epimerase: G6M88_09695.
- Glutaryl-CoA => Crotonoyl-CoA. Glutaryl-CoA + Electron-transferring flavoprotein <=> Crotonoyl-CoA + Reduced electron-transferring flavoprotein + CO2 (R02488, EC 1.3.8.6). Catalysed by glutaryl-CoA dehydrogenase: G6M88_06015.
- Crotonoyl-CoA => (S)-3-Hydroxybutanoyl-CoA. (S)-3-Hydroxybutanoyl-CoA <=> Crotonoyl-CoA + H2O (R03026, EC 4.2.1.17). Catalysed by enoyl-CoA hydratase: G6M88_08195; 3-hydroxyacyl-CoA dehydrogenase / enoyl-CoA hydratase / 3-hydroxybutyryl-CoA epimerase: G6M88_09695.
- (S)-3-Hydroxybutanoyl-CoA => Acetoacetyl-CoA. (S)-3-Hydroxybutanoyl-CoA + NADP+ <=> Acetoacetyl-CoA + NADPH + H+ (R01976, EC 1.1.1.157). Catalysed by 3-hydroxybutyryl-CoA dehydrogenase: G6M88_18110.
- Acetoacetyl-CoA => Acetyl-CoA. 2 Acetyl-CoA <=> CoA + Acetoacetyl-CoA (R00238, EC 2.3.1.9). Catalysed by acetyl-CoA C-acetyltransferase: G6M88_06860, G6M88_09690.
- 3-Sulfocatechol => 2-Hydroxymuconate. 3-Sulfocatechol + Oxygen + H2O <=> 2-Hydroxymuconate + Sulfite (R07795, EC 1.13.11.2). Catalysed by catechol 2,3-dioxygenase: G6M88_11655.
